ccrgem Chondrus 1.3: cholesterol biosynthesis III (via desmosterol)
Organism: Chondrus crispus
15 reactions and 7 genes.

1. RXN-11887
   2 a ferrocytochrome b5 + 5α-cholesta-7,24-dien-3β-ol + oxygen + 2 H+ => 2 a ferricytochrome b5 + 7-dehydrodesmosterol + 2 H2O  (cytosol)
   Genes: CHC_T00006481001_1

2. RXN66-27
   7-dehydrodesmosterol + H+ + NADPH => desmosterol + NADP+  (cytosol)
   Genes: CHC_T00006493001_1

3. rxn01063 (RXN66-28)
   H+ + desmosterol + NADPH => cholesterol + NADP+  (cytosol)
   Genes: CHC_T00002789001_1

4. lanosterol 14-hydroxylase (RXN66-303)
   oxygen + NADPH + H+ + lanosterol => NADP+ + 14-hydroxylanosterol + H2O  (cytosol)
   Genes: CHC_T00009303001_1

5. 14-hydroxylanosterol 14-dehydrogenase (RXN66-304)
   14-hydroxylanosterol + NADPH + H+ + oxygen => NADP+ + 14-oxolanosterol + 2 H2O  (cytosol)
   Genes: CHC_T00009303001_1

6. 14-oxolanosterol deformylase (RXN66-305)
   oxygen + 14-oxolanosterol + NADPH => formate + NADP+ + 4,4-dimethyl-cholesta-8,12,24-trienol + H2O  (cytosol)
   Genes: CHC_T00009303001_1

7. 14-demethyllanosterol Δ14 reductase (RXN66-306)
   4,4-dimethyl-cholesta-8,12,24-trienol + H+ + NADPH => NADP+ + 4,4-dimethylzymosterol  (cytosol)
   Genes: CHC_T00003466001_1

8. 4,4-dimethylzymosterol 4-hydroxylase (RXN66-310)
   4,4-dimethylzymosterol + NAD(P)H + H+ + oxygen => H2O + NAD(P)+ + 4α-hydroxymethyl-4β-methyl-5α-cholesta-8,24-dien-3β-ol  (cytosol)
   Genes: CHC_T00010320001_1

9. 4α-hydroxymethyl-4β-methyl-5α-cholesta-8,24-dien-3β-ol dehydrogenase (RXN66-311)
   H+ + NAD(P)H + oxygen + 4α-hydroxymethyl-4β-methyl-5α-cholesta-8,24-dien-3β-ol => NAD(P)+ + 4α-formyl-4β-methyl-5α-cholesta-8,24-dien-3β-ol + 2 H2O  (cytosol)
   Genes: CHC_T00010320001_1

10. 4α-formyl-4β-methyl-5α-cholesta-8,24-dien-3β-ol 4-hydroxylase (RXN66-312)
   4α-formyl-4β-methyl-5α-cholesta-8,24-dien-3β-ol + NAD(P)H + oxygen => 4α-carboxy-4β-methyl-5α-cholesta-8,24-dien-3β-ol + NAD(P)+ + H2O  (cytosol)
   Genes: CHC_T00010320001_1

11. rxn07325 (RXN66-313)
   4α-carboxy-4β-methyl-5α-cholesta-8,24-dien-3β-ol + NAD(P)+ => 3-dehydro-4-methylzymosterol + CO2 + NAD(P)H  (cytosol)
   Genes: CHC_T00003646001_1

12. 4α-hydroxymethyl-5α-cholesta-8,24-dien-3β-ol dehydrogenase (RXN66-316)
   4α-hydroxymethyl-5α-cholesta-8,24-dien-3β-ol + NAD(P)H + oxygen + H+ => 4α-formyl-5α-cholesta-8,24-dien-3β-ol + NAD(P)+ + 2 H2O  (cytosol)
   Genes: CHC_T00010320001_1

13. 4α-formyl-5α-cholesta-8,24-dien-3β-ol 4-hydroxylase (RXN66-317)
   NAD(P)H + 4α-formyl-5α-cholesta-8,24-dien-3β-ol + oxygen => NAD(P)+ + 4α-carboxy-5α-cholesta-8,24-dien-3β-ol + H2O  (cytosol)
   Genes: CHC_T00010320001_1

14. RXN66-318
   4α-carboxy-5α-cholesta-8,24-dien-3β-ol + NAD(P)+ => NAD(P)H + CO2 + 5α-cholesta-8,24-dien-3-one  (cytosol)
   Genes: CHC_T00003646001_1

15. 4α-methyl-zymosterol 4-hydroxylase (RXN66-315)
   4α-methyl-zymosterol + H+ + NAD(P)H + oxygen => 4α-hydroxymethyl-5α-cholesta-8,24-dien-3β-ol + NAD(P)+ + H2O  (cytosol)
   Genes: CHC_T00010320001_1